Tricarboxylic acid cycle in Haloarcula taiwanensis

Class: Carbohydrate metabolism. Proteins placed by automatic annotation (unreviewed entries).

Sub-pathway: (S)-malate from fumarate
Step 1 of 1: fumarate hydratase (EC 4.2.1.2). Genes: aspA (BVU17_03880, A0A2H4ZW46)
  (S)-malate = fumarate + H2O [RHEA:12460]

Sub-pathway: isocitrate from oxaloacetate
Step 1 of 2: citrate synthase (unknown stereospecificity) (EC 2.3.3.16); citrate (Si)-synthase (EC 2.3.3.1). Genes: BVU17_14290 (A0A2H5A1P6)
  oxaloacetate + acetyl-CoA + H2O = citrate + CoA + H(+) [RHEA:16845]

Sub-pathway: succinate from succinyl-CoA (ligase route)
Step 1 of 1: succinate--CoA ligase (ADP-forming) (EC 6.2.1.5); succinate--CoA ligase (GDP-forming) (EC 6.2.1.4). Genes: sucC (BVU17_05685, A0A2H4ZX25), sucD (BVU17_05680, A0A2H4ZX57)
  succinate + ATP + CoA = succinyl-CoA + ADP + phosphate [RHEA:17661]
  GTP + succinate + CoA = succinyl-CoA + GDP + phosphate [RHEA:22120]
